Pathway: Amino sugar and nucleotide sugar metabolism - Caenorhabditis remanei (nematode)
KEGG pathway crq00520
Organism: Caenorhabditis remanei (nematode) (Eukaryotes > Animals > other Ecdysozoa > Nematodes)
Genes are placed on KEGG's reference pathway by orthology. The organism may not use every step.
Class: Metabolism > Glycan biosynthesis and metabolism

UDP-GlcNAc biosynthesis, eukaryotes, Fru-6P => UDP-GlcNAc (module M00892, complete in this genome):
Step 1: D-Fructose 6-phosphate => D-Glucosamine 6-phosphate. L-Glutamine + D-Fructose 6-phosphate <=> L-Glutamate + D-Glucosamine 6-phosphate (R00768, EC 2.6.1.16). Catalysed by glutamine---fructose-6-phosphate transaminase (isomerizing): GCK72_005306.
Step 2: D-Glucosamine 6-phosphate => N-Acetyl-D-glucosamine 6-phosphate. Acetyl-CoA + D-Glucosamine 6-phosphate <=> CoA + N-Acetyl-D-glucosamine 6-phosphate (R02058, EC 2.3.1.4). Catalysed by glucosamine-phosphate N-acetyltransferase: GCK72_017535.
Step 3: N-Acetyl-D-glucosamine 6-phosphate <=> N-Acetyl-alpha-D-glucosamine 1-phosphate (R08193, EC 5.4.2.3). Catalysed by phosphoacetylglucosamine mutase: GCK72_016030.
Step 4: N-Acetyl-alpha-D-glucosamine 1-phosphate => UDP-N-acetyl-alpha-D-glucosamine. UTP + N-Acetyl-alpha-D-glucosamine 1-phosphate <=> Diphosphate + UDP-N-acetyl-alpha-D-glucosamine (R00416, EC 2.7.7.23). Catalysed by UDP-N-acetylglucosamine/UDP-N-acetylgalactosamine diphosphorylase: GCK72_011144, GCK72_011131.

UDP-Glc biosynthesis, Glc => UDP-Glc (module M00549, complete in this genome):
Step 1: alpha-D-Glucose => alpha-D-Glucose 6-phosphate. ATP + alpha-D-Glucose <=> ADP + alpha-D-Glucose 6-phosphate (R01786, EC 2.7.1.1). Catalysed by hexokinase: GCK72_001404.
Step 2: alpha-D-Glucose 6-phosphate <=> D-Glucose 1-phosphate. D-Glucose 1-phosphate <=> alpha-D-Glucose 6-phosphate (R00959, EC 5.4.2.2). Catalysed by phosphoglucomutase: GCK72_005898; phosphoglucomutase / phosphopentomutase: GCK72_008785.
Step 3: D-Glucose 1-phosphate <=> UDP-glucose. UTP + D-Glucose 1-phosphate <=> Diphosphate + UDP-glucose (R00289, EC 2.7.7.9). Catalysed by UTP--glucose-1-phosphate uridylyltransferase: GCK72_010361.

GDP-Man biosynthesis, Man => GDP-Man (module M01015, complete in this genome):
Step 1: D-Mannose => D-Mannose 6-phosphate. ATP + D-Mannose <=> ADP + D-Mannose 6-phosphate (R01326, EC 2.7.1.1). Catalysed by hexokinase: GCK72_001404.
Step 2: D-Mannose 6-phosphate <=> D-Mannose 1-phosphate (R01818, EC 5.4.2.8). Catalysed by phosphomannomutase: GCK72_013068.
Step 3: D-Mannose 1-phosphate <=> GDP-mannose. GTP + D-Mannose 1-phosphate <=> Diphosphate + GDP-mannose (R00885, EC 2.7.7.13). Catalysed by mannose-1-phosphate guanylyltransferase: GCK72_014275, GCK72_002284.

UDP-Xyl/L-Ara biosynthesis, UDP-Glc => UDP-Xyl => UDP-L-Ala (module M00997, partly present):
Step 1: UDP-glucose => UDP-glucuronate. UDP-glucose + H2O + 2 NAD+ <=> UDP-glucuronate + 2 NADH + 2 H+ (R00286, EC 1.1.1.22). Catalysed by UDPglucose 6-dehydrogenase: GCK72_016462.
Step 2: UDP-glucuronate => UDP-D-xylose. UDP-glucuronate <=> UDP-D-xylose + CO2 (R01384, EC 4.1.1.35). Catalysed by UDP-glucuronate decarboxylase: GCK72_015134.
Step 3: UDP-D-xylose <=> UDP-L-arabinose. Reaction R01473. No gene is listed for this step.

Further reactions:
* N-Acetyl-alpha-D-galactosamine 1-phosphate <=> UDP-N-acetyl-D-galactosamine. UTP + N-Acetyl-alpha-D-galactosamine 1-phosphate <=> Diphosphate + UDP-N-acetyl-D-galactosamine (R10183, EC 2.7.7.83). Catalysed by UDP-N-acetylglucosamine/UDP-N-acetylgalactosamine diphosphorylase: GCK72_011144, GCK72_011131.
* N-Acetyl-D-glucosamine => N-Acetyl-D-glucosamine 6-phosphate. ATP + N-Acetyl-D-glucosamine <=> ADP + N-Acetyl-D-glucosamine 6-phosphate (R01201, EC 2.7.1.59). Catalysed by N-acetylglucosamine kinase: GCK72_004504.
* D-Fructose 6-phosphate <=> D-Mannose 6-phosphate. D-Mannose 6-phosphate <=> D-Fructose 6-phosphate (R00772, EC 5.3.1.8). Catalysed by mannose-6-phosphate isomerase: GCK72_009521, GCK72_017310.
* alpha-D-Galactose 1-phosphate <=> UDP-alpha-D-galactose. UDP-glucose + alpha-D-Galactose 1-phosphate <=> D-Glucose 1-phosphate + UDP-alpha-D-galactose (R00955, EC 2.7.7.12). Catalysed by UDPglucose--hexose-1-phosphate uridylyltransferase: GCK72_008825.
* UDP-glucose <=> UDP-alpha-D-galactose (R00291, EC 5.1.3.2). Catalysed by UDP-glucose 4-epimerase: GCK72_003428.
* D-Glucosamine 6-phosphate => D-Fructose 6-phosphate. D-Glucosamine 6-phosphate + H2O <=> D-Fructose 6-phosphate + Ammonia (R00765, EC 3.5.99.6). Catalysed by glucosamine-6-phosphate deaminase: GCK72_008383.
* UDP-N-acetyl-alpha-D-glucosamine => Chitin. UDP-N-acetyl-alpha-D-glucosamine + Chitin <=> UDP + Chitin (R02335, EC 2.4.1.16). Catalysed by chitin synthase: GCK72_007820.
* Chitin => N-Acetyl-D-glucosamine. Chitin + H2O <=> N-Acetyl-D-glucosamine + Chitin (R01206, EC 3.2.1.14). Catalysed by chitinase: GCK72_024088, GCK72_011015.
* N-Acetyl-D-glucosamine 6-phosphate => D-Glucosamine 6-phosphate. N-Acetyl-D-glucosamine 6-phosphate + H2O <=> D-Glucosamine 6-phosphate + Acetate (R02059, EC 3.5.1.25). Catalysed by N-acetylglucosamine-6-phosphate deacetylase: GCK72_009284.
* D-Glucosamine => D-Glucosamine 6-phosphate. ATP + D-Glucosamine <=> ADP + D-Glucosamine 6-phosphate (R01961, EC 2.7.1.1). Catalysed by hexokinase: GCK72_001404.
* Chitin => Chitobiose. Chitin + H2O <=> Chitobiose + Chitin (R02334, EC 3.2.1.14). Catalysed by chitinase: GCK72_024088, GCK72_011015.
* Chitobiose => N-Acetyl-D-glucosamine. Chitobiose + H2O <=> 2 N-Acetyl-D-glucosamine (R00022, EC 3.2.1.52). Catalysed by hexosaminidase: GCK72_023979.
* alpha-D-Glucose 6-phosphate <=> beta-D-Fructose 6-phosphate (R02740, EC 5.3.1.9). Catalysed by glucose-6-phosphate isomerase: GCK72_003607.
* alpha-D-Glucose 6-phosphate <=> D-Fructose 6-phosphate (R13199, EC 5.3.1.9). Catalysed by glucose-6-phosphate isomerase: GCK72_003607.
* GDP-L-fucose <=> GDP-4-dehydro-6-deoxy-D-mannose. GDP-L-fucose + NADP+ <=> GDP-4-dehydro-6-deoxy-D-mannose + NADPH + H+ (R05692, EC 1.1.1.271). Catalysed by GDP-L-fucose synthase: GCK72_009924.
* D-Fructose => D-Fructose 6-phosphate. ATP + D-Fructose <=> ADP + D-Fructose 6-phosphate (R00760, EC 2.7.1.1). Catalysed by hexokinase: GCK72_001404.
* N-Acetyl-D-galactosamine => N-Acetyl-alpha-D-galactosamine 1-phosphate. N-Acetyl-D-galactosamine + ATP <=> N-Acetyl-alpha-D-galactosamine 1-phosphate + ADP (R08967, EC 2.7.1.157). Catalysed by N-acetylgalactosamine kinase: GCK72_001143.

Other genes on the map:
* GCK72_003536: hypothetical protein [K00326; EC 1.6.2.2]
* GCK72_017926: hypothetical protein [K00326; EC 1.6.2.2]
* GCK72_003905: hypothetical protein [K12450; EC 4.2.1.76]
* GCK72_013368: hypothetical protein [K01711; EC 4.2.1.47]

Modules complete in this genome:
* UDP-Glc biosynthesis, Glc => UDP-Glc (M00549)
* UDP-GlcNAc biosynthesis, eukaryotes, Fru-6P => UDP-GlcNAc (M00892)
* UDP-GlcNAc biosynthesis, GlcNAc => UDP-GlcNAc (M01003)
* GDP-Man biosynthesis, Man => GDP-Man (M01015)
* GDP-Man biosynthesis, Fru-6P => GDP-Man (M01000)
